Protein biosynthesis > ribosome biogenesis > large ribosomal subunit (LSU) > LSU proteome > component RPL21
Pisum sativum, MapMan bin assignment (PLAZA 5.0)

Identifier: 17.1.2.1.21
Parent bin: Protein biosynthesis > ribosome biogenesis > large ribosomal subunit (LSU) > LSU proteome

Genes assigned to this bin (4):
- Psat5g280560
- Psat6g041840
- Psat5g226880
- Psat7g139320
